Glycolysis in Yoonia sediminilitoris

Class: Carbohydrate degradation. Proteins placed by automatic annotation (unreviewed entries).

Sub-pathway: D-glyceraldehyde 3-phosphate and glycerone phosphate from D-glucose
Step 2 of 4: glucose-6-phosphate isomerase (EC 5.3.1.9). Genes: pgi (C8N45_101940, A0A2T6KS09)
  alpha-D-glucose 6-phosphate = beta-D-fructose 6-phosphate [RHEA:11816]

Sub-pathway: D-glyceraldehyde 3-phosphate from glycerone phosphate
Step 1 of 1: triose-phosphate isomerase (EC 5.3.1.1). Genes: tpiA (C8N45_101694, A0A2T6KRC4)
  D-glyceraldehyde 3-phosphate = dihydroxyacetone phosphate [RHEA:18585]

Sub-pathway: pyruvate from D-glyceraldehyde 3-phosphate
Step 2 of 5: phosphoglycerate kinase (EC 2.7.2.3). Genes: pgk (C8N45_10831, A0A2T6KDP0)
  (2R)-3-phosphoglycerate + ATP = (2R)-3-phospho-glyceroyl phosphate + ADP [RHEA:14801]
Step 3 of 5: phosphoglycerate mutase (2,3-diphosphoglycerate-dependent) (EC 5.4.2.11); phosphoglycerate mutase (2,3-diphosphoglycerate-independent) (EC 5.4.2.12). Genes: gpmI (C8N45_10152, A0A2T6KPL4)
  (2R)-2-phosphoglycerate = (2R)-3-phosphoglycerate [RHEA:15901]
Step 4 of 5: phosphopyruvate hydratase (EC 4.2.1.11). Genes: eno (C8N45_101910, A0A2T6KRX2)
  (2R)-2-phosphoglycerate = phosphoenolpyruvate + H2O [RHEA:10164]
Step 5 of 5: pyruvate kinase (EC 2.7.1.40). Genes: C8N45_104132 (A0A2T6KIH1)
  pyruvate + ATP = phosphoenolpyruvate + ADP + H(+) [RHEA:18157]

Not placed at a step:
Other members. Genes: C8N45_10832 (A0A2T6KDI9)
